A KEGG organism pathway
Organism: Candidatus Arsenophonus nilaparvatae HZAU 001
The steps and any description are KEGG's general ones. This genome's genes are matched to them by orthology.
Only part of this genome's gene assignments is listed here.

## Reaction sequence 1 (genes listed for only part of it)
1. D-Fructose 6-phosphate => D-Glucosamine 6-phosphate. Reaction R00768.
2. D-Glucosamine 6-phosphate <=> alpha-D-Glucosamine 1-phosphate. Reaction R02060.
3. alpha-D-Glucosamine 1-phosphate => N-Acetyl-alpha-D-glucosamine 1-phosphate. Acetyl-CoA + alpha-D-Glucosamine 1-phosphate <=> CoA + N-Acetyl-alpha-D-glucosamine 1-phosphate (R05332, EC 2.3.1.157). Catalysed by bifunctional UDP-N-acetylglucosamine pyrophosphorylase / glucosamine-1-phosphate N-acetyltransferase: glmU (WH390_00040).
4. N-Acetyl-alpha-D-glucosamine 1-phosphate => UDP-N-acetyl-alpha-D-glucosamine. UTP + N-Acetyl-alpha-D-glucosamine 1-phosphate <=> Diphosphate + UDP-N-acetyl-alpha-D-glucosamine (R00416, EC 2.7.7.23). Catalysed by bifunctional UDP-N-acetylglucosamine pyrophosphorylase / glucosamine-1-phosphate N-acetyltransferase: glmU.

## Further reactions
alpha-D-Glucose 6-phosphate <=> D-Glucose 1-phosphate. D-Glucose 1-phosphate <=> alpha-D-Glucose 6-phosphate (R00959, EC 5.4.2.2). Catalysed by phosphoglucomutase: pgm (WH390_12400).
UDP-glucose <=> UDP-alpha-D-galactose (R00291, EC 5.1.3.2). Catalysed by UDP-glucose 4-epimerase: galE (WH390_04175).

This pathway is Amino sugar and nucleotide sugar metabolism - Candidatus Arsenophonus nilaparvatae HZAU 001.
KEGG pathway aniv00520
Class: Metabolism > Glycan biosynthesis and metabolism

## Modules complete in this genome
UDP-GlcNAc biosynthesis, prokaryotes, Fru-6P => UDP-GlcNAc (M00909)
UDP-MurNAc biosynthesis, Fru-6P => UDP-MurNAc (M00995)
